A KEGG organism pathway
Organism: Buttiauxella sp. 3AFRM03 (Prokaryotes > Bacteria > Enterobacteria > Buttiauxella)
Derived from the reference map by orthology, which does not show that the pathway is active here.

## Reaction sequence 1
(1) L-Aspartate => 4-Phospho-L-aspartate. ATP + L-Aspartate <=> ADP + 4-Phospho-L-aspartate (R00480, EC 2.7.2.4). Catalysed by aspartate kinase: lysC (D8682_14115); bifunctional aspartokinase / homoserine dehydrogenase 1: D8682_18875; bifunctional aspartokinase / homoserine dehydrogenase 2: D8682_14940.
(2) 4-Phospho-L-aspartate => L-Aspartate 4-semialdehyde. L-Aspartate 4-semialdehyde + Orthophosphate + NADP+ <=> 4-Phospho-L-aspartate + NADPH + H+ (R02291, EC 1.2.1.11). Catalysed by aspartate-semialdehyde dehydrogenase: asd (D8682_16905).
(3) L-Aspartate 4-semialdehyde => (2S,4S)-4-Hydroxy-2,3,4,5-tetrahydrodipicolinate. L-Aspartate 4-semialdehyde + Pyruvate <=> (2S,4S)-4-Hydroxy-2,3,4,5-tetrahydrodipicolinate + H2O (R10147, EC 4.3.3.7). Catalysed by 4-hydroxy-tetrahydrodipicolinate synthase: D8682_02370, D8682_21730.
(4) (2S,4S)-4-Hydroxy-2,3,4,5-tetrahydrodipicolinate => 2,3,4,5-Tetrahydrodipicolinate. 2,3,4,5-Tetrahydrodipicolinate + NAD+ + H2O <=> (2S,4S)-4-Hydroxy-2,3,4,5-tetrahydrodipicolinate + NADH + H+ (R04198, EC 1.17.1.8). Catalysed by 4-hydroxy-tetrahydrodipicolinate reductase: D8682_19105. Alternatively: 2,3,4,5-Tetrahydrodipicolinate + NADP+ + H2O <=> (2S,4S)-4-Hydroxy-2,3,4,5-tetrahydrodipicolinate + NADPH + H+ (R04199, EC 1.17.1.8). Catalysed by 4-hydroxy-tetrahydrodipicolinate reductase: D8682_19105.
(5) 2,3,4,5-Tetrahydrodipicolinate => N-Succinyl-2-L-amino-6-oxoheptanedioate. Succinyl-CoA + 2,3,4,5-Tetrahydrodipicolinate + H2O <=> CoA + N-Succinyl-2-L-amino-6-oxoheptanedioate (R04365, EC 2.3.1.117). Catalysed by 2,3,4,5-tetrahydropyridine-2,6-dicarboxylate N-succinyltransferase: dapD (D8682_11140).
(6) N-Succinyl-2-L-amino-6-oxoheptanedioate <=> N-Succinyl-LL-2,6-diaminoheptanedioate. N-Succinyl-LL-2,6-diaminoheptanedioate + 2-Oxoglutarate <=> N-Succinyl-2-L-amino-6-oxoheptanedioate + L-Glutamate (R04475, EC 2.6.1.17). Catalysed by acetylornithine/N-succinyldiaminopimelate aminotransferase: D8682_17215.
(7) N-Succinyl-LL-2,6-diaminoheptanedioate => LL-2,6-Diaminoheptanedioate. N-Succinyl-LL-2,6-diaminoheptanedioate + H2O <=> Succinate + LL-2,6-Diaminoheptanedioate (R02734, EC 3.5.1.18). Catalysed by succinyl-diaminopimelate desuccinylase: D8682_21765.
(8) LL-2,6-Diaminoheptanedioate <=> meso-2,6-Diaminoheptanedioate (R02735, EC 5.1.1.7). Catalysed by diaminopimelate epimerase: D8682_14600.
(9) meso-2,6-Diaminoheptanedioate => L-Lysine. meso-2,6-Diaminoheptanedioate <=> L-Lysine + CO2 (R00451, EC 4.1.1.20). Catalysed by diaminopimelate decarboxylase: lysA (D8682_15755), D8682_19980.

## Further reactions
* meso-2,6-Diaminoheptanedioate => UDP-N-acetylmuramoyl-L-alanyl-gamma-D-glutamyl-meso-2,6-diaminopimelate. ATP + UDP-N-acetylmuramoyl-L-alanyl-D-glutamate + meso-2,6-Diaminoheptanedioate <=> ADP + Orthophosphate + UDP-N-acetylmuramoyl-L-alanyl-gamma-D-glutamyl-meso-2,6-diaminopimelate (R02788, EC 6.3.2.13). Catalysed by UDP-N-acetylmuramoyl-L-alanyl-D-glutamate--2,6-diaminopimelate ligase: D8682_11555.
* UDP-N-acetylmuramoyl-L-alanyl-gamma-D-glutamyl-meso-2,6-diaminopimelate => UDP-N-acetylmuramoyl-L-alanyl-D-glutamyl-6-carboxy-L-lysyl-D-alanyl-D-alanine. ATP + UDP-N-acetylmuramoyl-L-alanyl-gamma-D-glutamyl-meso-2,6-diaminopimelate + D-Alanyl-D-alanine <=> ADP + Orthophosphate + UDP-N-acetylmuramoyl-L-alanyl-D-glutamyl-6-carboxy-L-lysyl-D-alanyl-D-alanine (R04617, EC 6.3.2.10). Catalysed by UDP-N-acetylmuramoyl-tripeptide--D-alanyl-D-alanine ligase: D8682_11550.
* L-Homoserine <=> L-Aspartate 4-semialdehyde. L-Homoserine + NAD+ <=> L-Aspartate 4-semialdehyde + NADH + H+ (R01773, EC 1.1.1.3). Catalysed by bifunctional aspartokinase / homoserine dehydrogenase 1: D8682_18875; bifunctional aspartokinase / homoserine dehydrogenase 2: D8682_14940.
* L-Homoserine <=> L-Aspartate 4-semialdehyde. L-Homoserine + NADP+ <=> L-Aspartate 4-semialdehyde + NADPH + H+ (R01775, EC 1.1.1.3). Catalysed by bifunctional aspartokinase / homoserine dehydrogenase 1: D8682_18875; bifunctional aspartokinase / homoserine dehydrogenase 2: D8682_14940.

Name of this pathway: Lysine biosynthesis - Buttiauxella sp. 3AFRM03
KEGG pathway buf00300
Class: Metabolism > Amino acid metabolism

## Modules complete in this genome
* Lysine biosynthesis, succinyl-DAP pathway, aspartate => lysine (M00016)
